Coenzyme A biosynthesis in Rhodobacter capsulatus SB 1003

Class: Cofactor biosynthesis. Proteins placed by automatic annotation (unreviewed entries).

Sub-pathway: CoA from (R)-pantothenate
Step 1 of 5: pantothenate kinase (EC 2.7.1.33). Genes: coaX (RCAP_rcc01539, D5ATJ5)
  (R)-pantothenate + ATP = (R)-4'-phosphopantothenate + ADP + H(+) [RHEA:16373]
Step 3 of 5: phosphopantothenoylcysteine decarboxylase (EC 4.1.1.36); phosphopantothenate--cysteine ligase (CTP) (EC 6.3.2.5). Genes: coaBC (RCAP_rcc00456, D5AMT2)
  N-[(R)-4-phosphopantothenoyl]-L-cysteine + H(+) = (R)-4'-phosphopantetheine + CO2 [RHEA:16793]
  (R)-4'-phosphopantothenate + L-cysteine + CTP = N-[(R)-4-phosphopantothenoyl]-L-cysteine + CMP + diphosphate + H(+) [RHEA:19397]
Step 4 of 5: pantetheine-phosphate adenylyltransferase (EC 2.7.7.3). Genes: coaD (RCAP_rcc01567, D5ATM3)
  (R)-4'-phosphopantetheine + ATP + H(+) = 3'-dephospho-CoA + diphosphate [RHEA:19801]
Step 5 of 5: dephospho-CoA kinase (EC 2.7.1.24). Genes: coaE (RCAP_rcc00069, D5AKJ2)
  3'-dephospho-CoA + ATP = ADP + CoA + H(+) [RHEA:18245]
